A KEGG organism pathway
Organism: Aureimonas sp. SA4125 (Prokaryotes > Bacteria > Alphaproteobacteria > Aureimonas)
Genes are placed on KEGG's reference pathway by orthology. The organism may not use every step.

Genes:
- Sa4125_24690: serine acetyltransferase [K00640; EC 2.3.1.30]
- Sa4125_09280: succinoglycan biosynthesis protein exoa [K16557; EC 2.4.-.-]
- Sa4125_09270: glycosyl transferase family 1 [K16558; EC 2.-.-.-]
- Sa4125_09290: glycosyl transferase family A [K16556; EC 2.4.-.-]

This pathway is Exopolysaccharide biosynthesis - Aureimonas sp. SA4125.
KEGG pathway auz00543
Class: Metabolism > Glycan biosynthesis and metabolism

Extracellular polysaccharides or exopolysaccharides (EPS) are diverse macromolecules synthesized by microorganisms and secreted into the surrounding environment. Major parts of biofilms for bacterial communities are formed by exopolysaccharides, such as colonic acid, alginate, Psl polysaccharide, poly-N-acetyl-glucosamine and vibrio polysaccharide. Other examples of EPSs include amylovoran and stewartan in plant-pathogenic bacteria, as well as industrially used xanthan.
